Riboflavin metabolism in Psychrobacter glaciei
Subsystem of Psychrobacter_glaciei_S31_bc26__testmultiplegenomes_RAST_fbamodel_SEED_model (TheMEMOLab/SalmonMicrobialGenomeAtlas_SMGA), a genome-scale metabolic model of Psychrobacter glaciei. It holds 9 reactions and 6 genes.
The model file names no subsystems; reactions are grouped by the subsystem or pathway that their identifiers have in BiGG, VMH, KEGG or MetaCyc, so a group may be only a fragment of its pathway.

1. D ribulose 5 phosphate formate lyase L 3 4 dihydroxybutan 2 one 4 phosphate forming (rxn05040_c0), EC 4.1.99.12
   D-Ribulose5-phosphate → Formate + H+ + 3-4-dihydroxy-2-butanone4-phosphate  (cytosol_0)
   Genes: Psychrobacter_glaciei_S31_bc26__testmultiplegenomes.RAST.CDS.2599

2. 5 amino 6 D ribitylaminouracil butanedionetransferase (rxn03080_c0), EC 2.5.1.78
   4--1-D-Ribitylamino-5-aminouracil + 3-4-dihydroxy-2-butanone4-phosphate → 2 H2O + Phosphate + H+ + 6-7-Dimethyl-8--1-D-ribityllumazine  (cytosol_0)
   Genes: Psychrobacter_glaciei_S31_bc26__testmultiplegenomes.RAST.CDS.2844

3. 6 7 Dimethyl 8 1 D ribityllumazine 6 7 dimethyl 8 1 D ribityllumazine 2 3 butanediyltransferase (rxn00048_c0), EC 2.5.1.9
   H+ + 2 6-7-Dimethyl-8--1-D-ribityllumazine → Riboflavin + 4--1-D-Ribitylamino-5-aminouracil  (cytosol_0)
   Genes: Psychrobacter_glaciei_S31_bc26__testmultiplegenomes.RAST.CDS.2745

4. ATP:riboflavin 5'-phosphotransferase (rxn00392_c0), EC 2.7.1.26
   ATP + Riboflavin ⇌ ADP + FMN + H+  (cytosol_0)
   Genes: Psychrobacter_glaciei_S31_bc26__testmultiplegenomes.RAST.CDS.352

5. ATP:FMN adenylyltransferase (rxn00122_c0), EC 2.7.7.2
   ATP + FMN → PPi + FAD  (cytosol_0)
   Genes: Psychrobacter_glaciei_S31_bc26__testmultiplegenomes.RAST.CDS.352

6. GTP 7 8 8 9 dihydrolase diphosphate forming (rxn00300_c0), EC 3.5.4.25
   3 H2O + GTP → PPi + Formate + 3 H+ + 2,5-Diamino-6-(5'-phosphoribosylamino)-4-pyrimidineone  (cytosol_0)
   Genes: Psychrobacter_glaciei_S31_bc26__testmultiplegenomes.RAST.CDS.2599 or Psychrobacter_glaciei_S31_bc26__testmultiplegenomes.RAST.CDS.2408

7. 2 5 Diamino 6 hydroxy 4 5 phosphoribosylamino pyrimidine 2 aminohydrolase (rxn02475_c0), EC 3.5.4.26
   H2O + H+ + 2,5-Diamino-6-(5'-phosphoribosylamino)-4-pyrimidineone → NH3 + 5-Amino-6--5-phosphoribosylaminouracil  (cytosol_0)
   Genes: Psychrobacter_glaciei_S31_bc26__testmultiplegenomes.RAST.CDS.2744

8. 5-amino-6-(5-phosphoribitylamino)uracil:NADP+ 1'-oxidoreductase (rxn02474_c0), EC 1.1.1.193
   NADP + 5-Amino-6--5-phosphoribitylaminouracil ⇌ NADPH + H+ + 5-Amino-6--5-phosphoribosylaminouracil  (cytosol_0)
   Genes: Psychrobacter_glaciei_S31_bc26__testmultiplegenomes.RAST.CDS.2744

9. 2,5-diamino-6-ribitylamino-4(3H)-pyrimidinone 5'-phosphate deaminase (rxn10506_c0), EC 3.5.4.-
   H2O + H+ + 2,5-diamino-6-ribitylamino-4(3H)-pyrimidinone 5'-phosphate → NH3 + 5-Amino-6--5-phosphoribitylaminouracil  (cytosol_0)
   Genes: Psychrobacter_glaciei_S31_bc26__testmultiplegenomes.RAST.CDS.2744